L-proline degradation into L-glutamate in Brucella neotomae 5K33

Class: Amino-acid degradation. Proteins placed by automatic annotation (unreviewed entries).

Sub-pathway: L-glutamate from L-proline
Step 2 of 2: L-glutamate gamma-semialdehyde dehydrogenase (EC 1.2.1.88); proline dehydrogenase (EC 1.5.5.2). Genes: BANG_02251 (A0A7U8K5R4)
  L-glutamate 5-semialdehyde + NAD(+) + H2O = L-glutamate + NADH + 2 H(+) [RHEA:30235]
  L-proline + a quinone = (S)-1-pyrroline-5-carboxylate + a quinol + H(+) [RHEA:23784]
